A KEGG organism pathway
Organism: Neogale vison (American mink) (Eukaryotes > Animals > Mammals > Carnivora)
The steps and any description are KEGG's general ones. This genome's genes are matched to them by orthology.

Interactions and regulation (reference wiring, genes placed by orthology)
  122918083 [FCGR3]/122918084 [FCGR3] activates SYK.
  SYK activates MAP3K7.
  MAP3K7 activates MAP2K1/MAP2K2 by phosphorylation.
  MAP2K1/MAP2K2 activates MAPK3/MAPK1 by phosphorylation.
  MAPK3/MAPK1 indirectly activates the complex of CYBB + 122911145 [CYBA] + NCF1 + NCF2 + RAC1/RAC2 + NCF4.
  The complex of CYBB + 122911145 [CYBA] + NCF1 + NCF2 + RAC1/RAC2 + NCF4 activates Hydrogen peroxide/Superoxide.
  Hydrogen peroxide/Superoxide indirectly activates 122910277 [ELANE].
  122910277 [ELANE] changes state to 122910277 [ELANE].
  RAF1 activates MAP2K1/MAP2K2 by phosphorylation.
  TLR7/TLR8 indirectly activates the complex of CYBB + 122911145 [CYBA] + NCF1 + NCF2 + RAC1/RAC2 + NCF4.
  12-O-Tetradecanoylphorbol 13-acetate indirectly activates PRKCA/PRKCB/PRKCG.
  PRKCA/PRKCB/PRKCG activates ATG7.
  PRKCA/PRKCB/PRKCG indirectly activates the complex of CYBB + 122911145 [CYBA] + NCF1 + NCF2 + RAC1/RAC2 + NCF4.
  SRC activates FCGR1A, ITGAM/ITGB2, ITGB2/122895632 [ITGAL]/122895665 [ITGAL], CLEC7A, ITGAM and C5AR1.
  CLEC7A binds SYK.
  SYK activates PLCB3 group (PLCB3, PLCB1, PLCB4, PLCG1, PLCG2) and PIK3CD group (PIK3CD, PIK3CA, PIK3CB, PIK3R3, PIK3R2, PIK3R1).
  SYK indirectly activates MAPK3/MAPK1.
  PLCB3 group activates Diacylglycerol and D-myo-Inositol 1,4,5-trisphosphate.
  Diacylglycerol activates PRKCA/PRKCB/PRKCG.
  PIK3CD group activates Phosphatidylinositol-3,4,5-trisphosphate.
  Phosphatidylinositol-3,4,5-trisphosphate activates AKT1/AKT2/AKT3 and NFKB1/RELA.
  AKT1/AKT2/AKT3 indirectly activates MTOR.
  MTOR indirectly activates ATG7.
  ITGB2/122895632 [ITGAL]/122895665 [ITGAL] binds SYK.
  ITGAM/ITGB2 binds SYK.
  C5AR1 binds SYK.
  C5AR1 indirectly activates Calcium cation.
  Calcium cation indirectly activates PADI4.
  PADI4 changes state to PADI4.
  ITGAM binds SYK.
  ITGAM indirectly activates Calcium cation.
  VDAC1 group (VDAC1, VDAC2, VDAC3, SLC25A4, SLC25A31, SLC25A5, SLC25A6, PPIF, 122900317 [VDAC1], 122904870 [VDAC1], 122916940 [SLC25A4S]) indirectly activates Hydrogen peroxide/Superoxide.
  MPO changes state to MPO.
  beta-D-Glucan activates ITGAM/ITGB2 and ITGB2/122895632 [ITGAL]/122895665 [ITGAL].
  beta-D-Glucan activates CLEC7A.
  Mannan activates ITGAM/ITGB2 and ITGB2/122895632 [ITGAL]/122895665 [ITGAL].
  C3 activates ITGAM.
  C5 activates C5AR1.
  Lipopolysaccharide activates TLR2 and TLR4.
  TLR4 indirectly activates MAPK12 group (MAPK12, MAPK11, MAPK13, MAPK14).
  TLR2 indirectly activates MAPK3/MAPK1.
  The complex of ITGA2B + ITGB3 binds FGA/FGB/FGG.
  FGA/FGB/FGG binds ITGAM/ITGB2.
  HMGB1/122898740 [HMGB1]/122918510 [HMGB1] activates TLR2 and TLR4.
  VWF binds ITGAM/ITGB2.
  122912246 [CASP4] activates 122905489 [GSDMD]/122905491 [GSDMD]/122905493 [GSDMD].
  SELP/122896602 [SELP] activates SELPLG.

Genes
  NFKB1 (122889330): nuclear factor NF-kappa-B p105 subunit isoform X1 [K02580]
  122889349: histone H2A.Z [K11251]
  TLR2 (122889469): toll-like receptor 2 [K10159]
  CLCN3 (122889573): H(+)/Cl(-) exchange transporter 3 isoform X1 [K05012]
  VDAC3 (122889854): voltage-dependent anion-selective channel protein 3 isoform X1 [K15041]
  SLC25A4 (122889978): ADP/ATP translocase 1 [K05863]
  HDAC3 (122890048): histone deacetylase 3 isoform X1 [K11404; EC 3.5.1.98]
  SLC25A31 (122890114): ADP/ATP translocase 4 [K05863]
  FGB (122890506): fibrinogen beta chain [K03904]
  FGA (122890507): fibrinogen alpha chain [K03903]
  FGG (122890508): fibrinogen gamma chain isoform X1 [K03905]
  HDAC7 (122891064): histone deacetylase 7 isoform X1 [K11408; EC 3.5.1.98]
  CLEC7A (122891458): C-type lectin domain family 7 member A isoform X1 [K10074]
  HDAC10 (122891459): polyamine deacetylase HDAC10 isoform X1 [K18671; EC 3.5.1.98]
  122891471: core histone macro-H2A.1 isoform X1 [K11251]
  RAC2 (122891553): ras-related C3 botulinum toxin substrate 2 isoform X1 [K07860]
  VDAC1 (122891745): voltage-dependent anion-selective channel protein 1 [K05862]
  122891787: histone H4 [K11254]
  MAPK12 (122891909): mitogen-activated protein kinase 12 isoform X1 [K04441; EC 2.7.11.24]
  MAPK11 (122891975): mitogen-activated protein kinase 11 [K04441; EC 2.7.11.24]
  122892062: histone H2A.J [K11251]
  NCF4 (122892089): neutrophil cytosol factor 4 [K08012]
  VWF (122892370): von Willebrand factor [K03900]
  MAP2K1 (122892965): dual specificity mitogen-activated protein kinase kinase 1 [K04368; EC 2.7.12.2]
  AQP9 (122893074): aquaporin-9 [K09877]
  122893171: cathepsin G-like [K01319; EC 3.4.21.20]
  AKT1 (122894172): RAC-alpha serine/threonine-protein kinase [K04456; EC 2.7.11.1]
  MAPK3 (122895342): mitogen-activated protein kinase 3 [K04371; EC 2.7.11.24]
  PRKCB (122895627): protein kinase C beta type isoform X1 [K19662; EC 2.7.11.13]
  122895632: integrin alpha-L-like isoform X1 [K05718]
  122895665: integrin alpha-L-like isoform X1 [K05718]
  ITGAM (122895701): integrin alpha-M isoform X1 [K06461]
  NCF1 (122895759): neutrophil cytosol factor 1 [K08011]
  RAC1 (122895963): ras-related C3 botulinum toxin substrate 1 isoform X1 [K04392]
  ACTB (122895995): actin, cytoplasmic 1 [K05692]
  SLC25A5 (122896262): ADP/ATP translocase 2 [K05863]
  HDAC6 (122896394): histone deacetylase 6 isoform X1 [K11407; EC 3.5.1.98]
  TLR8 (122896434): toll-like receptor 8 [K10170]
  122896484: histone H2A-like [K11251]
  122896548: histone H2B-like [K11252]
  122896553: late histone H2B.L4-like [K11252]
  122896554: histone H2B-like [K11252]
  122896555: late histone H2B.L1-like [K11252]
  122896602: LOW QUALITY PROTEIN: P-selectin-like [K06496]
  HDAC8 (122896867): histone deacetylase 8 isoform X1 [K11405; EC 3.5.1.98]
  122896921: histone H2A-Bbd type 2/3-like [K11251]
  122896954: histone H2A-Bbd type 1-like [K11251]
  CLCN4 (122896958): H(+)/Cl(-) exchange transporter 4 [K05012]
  122896987: histone H2A-Bbd type 1-like [K11251]
  122897165: histone H3.3A-like [K11253]
  TLR7 (122897207): LOW QUALITY PROTEIN: toll-like receptor 7 [K05404]
  CYBB (122897321): cytochrome b-245 heavy chain isoform X1 [K21421; EC 1.-.-.-]
  122897344: histone H2A-Bbd type 2/3-like [K11251]
  122897345: histone H2A-Bbd type 2/3-like [K11251]
  CLCN5 (122897462): H(+)/Cl(-) exchange transporter 5 isoform X1 [K05012]
  SLC25A6 (122897566): ADP/ATP translocase 3 [K05863]
  122897597: histone H2B-like [K11252]
  122897911: LOW QUALITY PROTEIN: histone H2A type 2-A-like [K11251]
  122897912: histone H3 [K11253]
  122897914: histone H2A type 2-C [K11251]
  122897915: histone H2A type 2-B [K11251]
  122897916: histone H2B type 2-E [K11252]
  PADI4 (122898584): protein-arginine deiminase type-4 [K24669; EC 3.5.3.15]
  122898740: high mobility group protein B1-like [K10802]
  122898829: histone H2A type 2-C [K11251]
  PIK3CD (122899425): phosphatidylinositol 4,5-bisphosphate 3-kinase catalytic subunit delta isoform isoform X1 [K00922; EC 2.7.1.153]
  MTOR (122899446): serine/threonine-protein kinase mTOR [K07203; EC 2.7.11.1]
  HDAC1 (122899699): histone deacetylase 1 [K06067; EC 3.5.1.98]
  PIK3R3 (122899916): phosphatidylinositol 3-kinase regulatory subunit gamma [K02649]
  122900317: voltage-dependent anion channel protein 1 [K05862]
  122900464: histone H2A type 2-B [K11251]
  122900465: histone H2B type 2-E [K11252]
  122900466: histone H2A type 2-A [K11251]
  122900468: histone H2B type 2-E [K11252]
  122900469: histone H3 [K11253]
  122900470: histone H2B type 2-E [K11252]
  122900471: histone H2A type 2-A [K11251]
  FCGR1A (122900472): high affinity immunoglobulin gamma Fc receptor I isoform X1 [K06498]
  122900473: histone H2B type 2-F [K11252]
  122900476: histone H4 [K11254]
  122900750: core histone macro-H2A.2 [K11251]
  VDAC2 (122900818): voltage-dependent anion-selective channel protein 2 [K15040]
  PPIF (122900832): peptidyl-prolyl cis-trans isomerase F, mitochondrial [K09565; EC 5.2.1.8]
  122901152: histone H2B subacrosomal variant-like [K11252]
  SELPLG (122902044): P-selectin glycoprotein ligand 1 [K06544]
  HDAC4 (122902464): histone deacetylase 4 isoform X1 [K11406; EC 3.5.1.98]
  HAT1 (122902591): histone acetyltransferase type B catalytic subunit isoform X1 [K11303; EC 2.3.1.48]
  MAPK1 (122903200): mitogen-activated protein kinase 1 [K04371; EC 2.7.11.24]
  HDAC2 (122903407): histone deacetylase 2 isoform X1 [K06067; EC 3.5.1.98]
  MAP3K7 (122904521): mitogen-activated protein kinase kinase kinase 7 isoform X1 [K04427; EC 2.7.11.25]
  122904666: histone H2A.V [K11251]
  122904870: voltage-dependent anion channel protein 1 [K05862]
  HDAC9 (122904880): histone deacetylase 9 isoform X1 [K11409; EC 3.5.1.98]
  122905208: histone H2B type 2-E1 [K11252]
  122905489: gasdermin-D-like [K20917]
  122905491: gasdermin-D-like [K20917]
  122905493: gasdermin-D-like isoform X1 [K20917]
  ACTG1 (122905894): actin, cytoplasmic 2 [K05692]
  122905979: histone H3.3A [K11253]
  PRKCA (122906063): protein kinase C alpha type [K02677; EC 2.7.11.13]
  ITGB3 (122906101): integrin beta-3 [K06493]
  ITGA2B (122906138): integrin alpha-IIb [K06476]
  HDAC5 (122906148): histone deacetylase 5 isoform X1 [K11406; EC 3.5.1.98]
  GP1BA (122906667): platelet glycoprotein Ib alpha chain [K06261]
  HMGB1 (122906999): high mobility group protein B1 [K10802]
  MPO (122907701): myeloperoxidase [K10789; EC 1.11.2.2]
  ITGB2 (122908229): integrin beta-2 [K06464]
  PIK3CA (122908712): phosphatidylinositol 4,5-bisphosphate 3-kinase catalytic subunit alpha isoform [K00922; EC 2.7.1.153]
  PIK3CB (122908899): phosphatidylinositol 4,5-bisphosphate 3-kinase catalytic subunit beta isoform [K00922; EC 2.7.1.153]
  122908952: histone H2A type 1-H-like [K11251]
  HDAC11 (122909160): histone deacetylase 11 [K11418; EC 3.5.1.98]
  122909164: histone H4 [K11254]
  RAF1 (122909192): RAF proto-oncogene serine/threonine-protein kinase isoform X1 [K04366; EC 2.7.11.1]
  ATG7 (122909201): ubiquitin-like modifier-activating enzyme ATG7 isoform X1 [K08337]
  122909219: uncharacterized protein LOC122909219 [K11253]
  122909540: histone H3.1-like [K11253]
  PIK3R2 (122909588): phosphatidylinositol 3-kinase regulatory subunit beta [K02649]
  C3 (122909817): complement C3 [K03990]
  MAP2K2 (122909871): dual specificity mitogen-activated protein kinase kinase 2 [K04369; EC 2.7.12.2]
  MAPK13 (122910068): mitogen-activated protein kinase 13 isoform X1 [K04441; EC 2.7.11.24]
  MAPK14 (122910086): mitogen-activated protein kinase 14 isoform X1 [K04441; EC 2.7.11.24]
  122910277: neutrophil elastase-like [K01327; EC 3.4.21.37]
  CAMP (122910670): cathelicidin antimicrobial peptide [K13916]
  122911145: cytochrome b-245 light chain [K08009]
  PLCG2 (122911198): 1-phosphatidylinositol 4,5-bisphosphate phosphodiesterase gamma-2 isoform X1 [K05859; EC 3.1.4.11]
  PRKCG (122911685): protein kinase C gamma type [K19663; EC 2.7.11.13]
  AKT2 (122912036): RAC-beta serine/threonine-protein kinase isoform X1 [K04456; EC 2.7.11.1]
  122912246: caspase-1-like isoform X1 [K04394; EC 3.4.22.57, 3.4.22.64]
  122912289: histone deacetylase 1 [K06067; EC 3.5.1.98]
  122912355: histone H2AX [K11251]
  PLCB3 (122913059): 1-phosphatidylinositol 4,5-bisphosphate phosphodiesterase beta-3 [K05858; EC 3.1.4.11]
  RELA (122913121): transcription factor p65 [K04735]
  122913431: histone H2A type 1-A [K11251]
  122913442: histone H2B type 1-A [K11252]
  122913549: histone H3.1 [K11253]
  122913796: histone H3.1 [K11253]
  122913805: histone H3.1 [K11253]
  122913815: histone H3.1 [K11253]
  122913823: histone H3.1 [K11253]
  122913832: histone H3.1-like [K11253]
  122913841: histone H2A type 1-H-like [K11251]
  122913859: histone H2A type 1-B [K11251]
  122913871: histone H2A type 1-B [K11251]
  122913882: histone H2A type 1-B [K11251]
  122913889: histone H2A type 1-B [K11251]
  C5AR1 (122913892): C5a anaphylatoxin chemotactic receptor 1 [K04010]
  122913900: histone H2A type 1-B [K11251]
  122913909: histone H2A type 1-B [K11251]
  122913919: histone H2A type 1-B [K11251]
  122913930: histone H2A type 1-C [K11251]
  122913939: histone H2A type 1-B [K11251]
  122913947: histone H2A type 1-E [K11251]
  122913958: histone H2A type 1-H-like [K11251]
  122913970: histone H2A type 1-H-like [K11251]
  122913980: histone H2A type 1-H [K11251]
  122913990: histone H2B type 1-C/E/F/G/I [K11252]
  122914001: histone H2B type 1-K [K11252]
  122914012: histone H2B type 1-C/E/F/G/I [K11252]
  122914023: histone H2B type 1-C/E/F/G/I [K11252]
  122914034: histone H2B type 1-M [K11252]
  122914045: histone H2B type 1-C/E/F/G/I [K11252]
  122914053: histone H2B type 1-C/E/F/G/I [K11252]
  122914064: histone H2B type 1-K [K11252]
  122914076: histone H2B type 1-C/E/F/G/I [K11252]
  122914086: histone H2B type 1-K [K11252]
  122914097: histone H2B type 1-C/E/F/G/I [K11252]
  122914107: histone H2B type 1-C/E/F/G/I [K11252]
  122914118: histone H2B type 1-C/E/F/G/I [K11252]
  122914129: histone H2B type 1-B [K11252]
  122914151: histone H4 [K11254]
  122914162: histone H4 [K11254]
  122914173: histone H4 [K11254]
  122914185: histone H4 [K11254]
  122914194: histone H4 [K11254]
  122914205: histone H4 [K11254]
  122914262: histone H3.1 [K11253]
  122914273: histone H3.1 [K11253]
  122914283: histone H4 [K11254]
  122914291: histone H4 [K11254]
  122914300: histone H4 [K11254]
  122914311: histone H4 [K11254]
  122914321: LOW QUALITY PROTEIN: uncharacterized protein LOC122914321 [K11253]
  122914415: histone H2B type 1-C/E/F/G/I [K11252]
  122915076: histone H2B type 3-B [K11252]
  122915082: histone H2A type 3 [K11251]
  H3-4 (122915090): histone H3.1 [K11253]
  PLCG1 (122916074): 1-phosphatidylinositol 4,5-bisphosphate phosphodiesterase gamma-1 isoform X1 [K01116; EC 3.1.4.11]
  SRC (122916091): proto-oncogene tyrosine-protein kinase Src isoform X1 [K05704; EC 2.7.10.2]
  PLCB1 (122916255): 1-phosphatidylinositol 4,5-bisphosphate phosphodiesterase beta-1 isoform X1 [K05858; EC 3.1.4.11]
  PLCB4 (122916256): 1-phosphatidylinositol 4,5-bisphosphate phosphodiesterase beta-4 isoform X1 [K05858; EC 3.1.4.11]
  122916940: LOW QUALITY PROTEIN: ADP/ATP translocase 2-like [K05863]
  C5 (122917302): complement C5 [K03994]
  TLR4 (122917312): toll-like receptor 4 [K10160]
  SYK (122917804): tyrosine-protein kinase SYK isoform X1 [K05855; EC 2.7.10.2]
  122918083: low affinity immunoglobulin gamma Fc region receptor III-like [K06463]
  122918084: low affinity immunoglobulin gamma Fc region receptor III-like [K06463]
  SELP (122918470): P-selectin isoform X1 [K06496]
  122918510: high mobility group protein B1-like [K10802]
  AKT3 (122918524): RAC-gamma serine/threonine-protein kinase isoform X1 [K04456; EC 2.7.11.1]
  NCF2 (122918609): neutrophil cytosol factor 2 [K08010]
  122918683: histone H3.3A [K11253]
  PIK3R1 (122918946): phosphatidylinositol 3-kinase regulatory subunit alpha isoform X1 [K02649]

Compounds on the reference map, across all species
Hydrogen peroxide; DNA; Calcium cation; Diacylglycerol; Lipopolysaccharide; Mannan; Hyaluronate; beta-D-Glucan; Superoxide; D-myo-Inositol 1,4,5-trisphosphate; 12-O-Tetradecanoylphorbol 13-acetate; Phosphatidylinositol-3,4,5-trisphosphate; Formylmethionyl-leucyl-phenylalanine methyl ester

Name of this pathway: Neutrophil extracellular trap formation - Neogale vison (American mink)
KEGG pathway nvs04613
Class: Organismal Systems > Immune system

Neutrophils play a central role in innate immune defense. One of the mechanisms of neutrophil action is the formation of neutrophil extracellular traps (NETs), the extracellular structures composed of chromatin coated with histones, proteases and granular and cytosolic proteins that help catch and kill microorganisms. NETs are formed by a process known as "NETosis" that can be triggered by microorganisms and endogenous stimuli, such as damage-associated molecular patterns and immune complexes, and involves activation in most cases of nicotinamide adenine dinucleotide phosphate (NADPH)-oxidase, which produces reactive oxygen species (ROS). Recent study has reported that there are two different mechanisms of NETosis, including a lytic NETosis and a vital NETosis. Lytic NETosis begins with nuclear delobulation and the disassembly of the nuclear envelope and continues with loss of cellular polarization, chromatin decondensation and plasma membrane rupture. Vital NETosis can occur independently of cell death and involves the secreted expulsion of nuclear chromatin that is accompanied by the release of granule proteins through degranulation.

Related pathways
  MAPK signaling pathway; Calcium signaling pathway; Autophagy - animal; PI3K-Akt signaling pathway; Complement and coagulation cascades; Platelet activation; Toll-like receptor signaling pathway; NOD-like receptor signaling pathway; Fc gamma R-mediated phagosome formation
